Organism: Trifolium pratense
Source: MapMan bin assignment (PLAZA 5.0)

Genes assigned to this bin (5):
TPR.G25071 TPR.G25075 TPR.G25079 TPR.G25067 TPR.G17402

MapMan bin: External stimuli response > temperature > cold response > ICE-CBF cold acclimation transcriptional cascade > transcription factor (CBF/DREB1)
Identifier: 26.4.3.4.2
Parent bin: External stimuli response > temperature > cold response > ICE-CBF cold acclimation transcriptional cascade
